Organism: Tarenaya hassleriana
Source: MapMan bin assignment (PLAZA 5.0)

Catalytic subunit LSU/IDS11 (2):
THA.LOC104819809, THA.LOC104804225

MapMan bin: Secondary metabolism > terpenoids > isoprenyl diphosphate biosynthesis > geranyl diphosphate synthase complex
Identifier: 9.1.3.1
Parent bin: Secondary metabolism > terpenoids > isoprenyl diphosphate biosynthesis
Child terms with annotated genes: Secondary metabolism > terpenoids > isoprenyl diphosphate biosynthesis > geranyl diphosphate synthase complex > catalytic subunit LSU/IDS11 (2)
